Terpenoid biosynthesis in Fonsecaea pedrosoi CBS 271.37

Class: Secondary metabolite biosynthesis. Proteins placed by automatic annotation (unreviewed entries).

Member: 4-hydroxybenzoate polyprenyltransferase (EC 2.5.1.39). Genes: Z517_01317 (A0A0D2HNB0)
  an all-trans-polyprenyl diphosphate + 4-hydroxybenzoate = a 4-hydroxy-3-(all-trans-polyprenyl)benzoate + diphosphate [RHEA:44504]
